# Protein biosynthesis > organelle machinery > plastidial ribosome > small ribosomal subunit proteome > component psRPS13 or mtRPS13

Organism: Acer truncatum
Source: MapMan bin assignment (PLAZA 5.0)

Genes assigned to this bin (8):
Atru.chr13.1326, Atru.chr13.1328, Atru.chr13.1331, Atru.chr1.3247, Atru.chr13.1372, Atru.chr13.1374, Atru.chr13.1370, Atru.chr11.1129

Identifier: 17.7.2.2.13
Parent bin: Protein biosynthesis > organelle machinery > plastidial ribosome > small ribosomal subunit proteome
